Amino acid metabolism > degradation > arginine > urease accessory protein activities > urease accessory protein (ureF)
Phyllostachys edulis, MapMan bin assignment (PLAZA 5.0)

Identifier: 4.2.1.3.2
Parent bin: Amino acid metabolism > degradation > arginine > urease accessory protein activities

Genes assigned to this bin (3):
- PH02Gene34668
- PH02Gene09131
- PH02Gene09126
